Frankia sp. Ccl3 SEED model (ModelSEED/ProjectNotebooks): Heme and Siroheme Biosynthesis
Organism: Frankia sp.
10 reactions and 10 genes.

reaction | equation | compartment | EC | gene rule | PMID
5-Aminolevulinate hydro-lyase(adding 5-aminolevulinate and | 2 5-Aminolevulinate -> 2 H2O + H+ + Porphobilinogen | cytosol | 4.2.1.24 | peg.479 | -
Porphobilinogen ammonia-lyase (polymerizing) | H2O + 4 Porphobilinogen -> 4 NH3 + Hydroxymethylbilane | cytosol | 2.5.1.61 | peg.477 | -
Hydroxymethylbilane hydro-lyase(cyclizing) | Hydroxymethylbilane <-> H2O + UroporphyrinogenIII | cytosol | 4.2.1.75 | peg.478 or peg.517 | -
Uroporphyrinogen-III carboxy-lyase | 4 H+ + UroporphyrinogenIII <-> 4 CO2 + CoproporphyrinogenIII | cytosol | 4.1.1.37 | peg.1316 | -
S-Adenosyl-L-methionine:uroporphyrin-III C-methyltransferase | 2 S-Adenosyl-L-methionine + UroporphyrinogenIII <-> 2 S-Adenosyl-homocysteine + 2 H+ + Precorrin 2 | cytosol | 2.1.1.107 | peg.478 or peg.517 or peg.785 | -
Uroporphyrinogen I carboxy-lyase | 4 H+ + UroporphyrinogenI <-> 4 CO2 + CoproporphyrinogenI | cytosol | 4.1.1.37 | peg.1316 | -
L-glutamate-semialdehyde: NADP+ | NADPH + H+ + L-Glutamyl-tRNA-Glu <-> NADP + L-Glutamate1-semialdehyde + tRNA-Glu | cytosol | 1.2.1.70 | peg.476 | -
(S)-4-Amino-5-oxopentanoate 4,5-aminomutase | 5-Aminolevulinate <-> L-Glutamate1-semialdehyde | cytosol | 5.4.3.8 | peg.496 | -
Protoporphyrinogen-IX:oxygen oxidoreductase | 3 O2 + 2 ProtoporphyrinogenIX <-> 6 H2O + 2 Protoporphyrin | cytosol | 1.3.3.4 | peg.1317 | -
Protoporphyrin ferro-lyase | Protoporphyrin + Fe2+ <-> Heme + 2 H+ | cytosol | 4.99.1.1 | peg.1883 | -